# Atrazine degradation - Bradyrhizobium arachidis
KEGG pathway barh00791
Organism: Bradyrhizobium arachidis (Prokaryotes > Bacteria > Alphaproteobacteria > Bradyrhizobium)
Derived from the reference map by orthology, which does not show that the pathway is active here.
Class: Metabolism > Xenobiotics biodegradation and metabolism

Reactions
Urea => CO2. Urea + H2O <=> CO2 + 2 Ammonia (R00131, EC 3.5.1.5). Catalysed by urease subunit alpha: ureC (WN72_06370), WN72_18470; urease subunit beta: WN72_06355, WN72_18465; urease subunit gamma: WN72_06350, WN72_18460.
Urea-1-carboxylate => CO2. Urea-1-carboxylate + H2O <=> 2 CO2 + 2 Ammonia (R00005, EC 3.5.1.54). Catalysed by allophanate hydrolase: atzF (WN72_46360).
Urea => HCO3-. Urea + 2 H2O <=> HCO3- + 2 Ammonia (R13420, EC 3.5.1.5). Catalysed by urease subunit alpha: ureC, WN72_18470; urease subunit beta: WN72_06355, WN72_18465; urease subunit gamma: WN72_06350, WN72_18460.
Cyanuric acid => 1-Carboxybiuret. Cyanuric acid + H2O <=> 1-Carboxybiuret (R12332, EC 3.5.2.15). Catalysed by cyanuric acid amidohydrolase: WN72_41590.
1-Carboxybiuret => Urea-1,3-dicarboxylate. 1-Carboxybiuret + H2O <=> Urea-1,3-dicarboxylate + Ammonia (R12333, EC 3.5.1.131). Catalysed by 1-carboxybiuret hydrolase: WN72_46375.
Biuret => Urea-1-carboxylate. Biuret + H2O <=> Urea-1-carboxylate + Ammonia (R05563, EC 3.5.1.84). Catalysed by biuret amidohydrolase: WN72_10085, WN72_34295.
Triuret + H2O <=> 1-Carboxybiuret + Ammonia (R13636, EC 3.5.2.-). Catalysed by triuret hydrolase: WN72_14960.
